Pathway: Chlorocyclohexane and chlorobenzene degradation - Ferrimonas lipolytica
KEGG pathway fes00361
Organism: Ferrimonas lipolytica (Prokaryotes > Bacteria > other Gammaproteobacteria > Ferrimonas)
Derived from the reference map by orthology, which does not show that the pathway is active here.
Class: Metabolism > Xenobiotics biodegradation and metabolism

[Reactions]
1,3,4,6-Tetrachloro-1,4-cyclohexadiene => 2,4,5-Trichloro-2,5-cyclohexadiene-1-ol. 1,3,4,6-Tetrachloro-1,4-cyclohexadiene + H2O <=> 2,4,5-Trichloro-2,5-cyclohexadiene-1-ol + Hydrochloric acid (R05369, EC 3.8.1.5). Catalysed by haloalkane dehalogenase: HER31_08305.
2,4,5-Trichloro-2,5-cyclohexadiene-1-ol => 2,5-Dichloro-2,5-cyclohexadiene-1,4-diol. 2,4,5-Trichloro-2,5-cyclohexadiene-1-ol + H2O <=> 2,5-Dichloro-2,5-cyclohexadiene-1,4-diol + Hydrochloric acid (R05370, EC 3.8.1.5). Catalysed by haloalkane dehalogenase: HER31_08305.
Chloroacetic acid => Glycolate. Chloroacetic acid + H2O <=> Glycolate + Hydrochloric acid (R05287, EC 3.8.1.2). Catalysed by 2-haloacid dehalogenase: HER31_01930, HER31_02155.
beta-1,2,3,4,5,6-Hexachlorocyclohexane => beta-2,3,4,5,6-Pentachlorocyclohexanol. beta-1,2,3,4,5,6-Hexachlorocyclohexane + H2O <=> beta-2,3,4,5,6-Pentachlorocyclohexanol + Hydrochloric acid (R07669, EC 3.8.1.5). Catalysed by haloalkane dehalogenase: HER31_08305.
beta-2,3,4,5,6-Pentachlorocyclohexanol => beta-2,3,5,6-Tetrachloro-1,4-cyclohexanediol. beta-2,3,4,5,6-Pentachlorocyclohexanol + H2O <=> beta-2,3,5,6-Tetrachloro-1,4-cyclohexanediol + Hydrochloric acid (R07670, EC 3.8.1.5). Catalysed by haloalkane dehalogenase: HER31_08305.
